# Glycosphingolipid biosynthesis - globo and isoglobo series - Magallana angulata (Portugese oyster)
KEGG pathway canu00603
Organism: Magallana angulata (Portugese oyster) (Eukaryotes > Animals > other Protostomes > Mollusks)
Projected from a reference pathway through KEGG orthologs, so not all of it need apply to this organism.
Class: Metabolism > Glycan biosynthesis and metabolism

Reactions
* Globotriaosylceramide => Globoside. UDP-N-acetyl-D-galactosamine + Globotriaosylceramide <=> UDP + Globoside (R05962, EC 2.4.1.79). Catalysed by galactosylgalactosylglucosylceramide beta-D-acetylgalactosaminyltransferase: 128166403.
* iGb3-Cer => iGb4-Cer. UDP-N-acetyl-D-galactosamine + iGb3-Cer <=> UDP + iGb4-Cer (R11321, EC 2.4.1.79). Catalysed by galactosylgalactosylglucosylceramide beta-D-acetylgalactosaminyltransferase: 128166403.
* Globoside => Globotriaosylceramide. H2O + Globoside <=> N-Acetyl-D-galactosamine + Globotriaosylceramide (R05963, EC 3.2.1.52). Catalysed by hexosaminidase: 128177117, 128190638, 128156572, 128187025, 128174170, 128187980.
* Globoside => Galactosylgloboside. UDP-D-galactose + Globoside <=> UDP + Galactosylgloboside (R05964, EC 2.4.1.-). Catalysed by beta-1,3-galactosyltransferase 5: 128181042, 128167630, 128188478.
* (Gal)4 (GalNAc)1 (Glc)1 (GlcNAc)1 (Cer)1 => (Gal)4 (GalNAc)1 (Glc)1 (GlcNAc)1 (LFuc)1 (Cer)1. GDP-L-fucose + G00103 <=> GDP + G00104 (R05904, EC 2.4.1.152). Catalysed by 4-galactosyl-N-acetylglucosaminide 3-alpha-L-fucosyltransferase: 128181392.
* Galactosylgloboside => Globo-H. GDP-L-fucose + Galactosylgloboside <=> GDP + Globo-H (R05968, EC 2.4.1.69). Catalysed by galactoside 2-L-fucosyltransferase 1/2: 128159975, 128159985, 128160153, 128160154, 128178534, 128179940, 128180361, 128180692, 128165615, 128165616, 128165618, 128165619, 128181375, 128172347, 128187277, 128158691.
* Forssman antigen => Globoside. H2O + Forssman antigen <=> N-Acetyl-D-galactosamine + Globoside (R05966, EC 3.2.1.49). Catalysed by alpha-N-acetylgalactosaminidase: 128192440, 128184593, 128157076.
* IV4-alpha-Gal-Gb4Cer => NORint. UDP-N-acetyl-D-galactosamine + IV4-alpha-Gal-Gb4Cer <=> UDP + NORint (R11379, EC 2.4.1.79). Catalysed by galactosylgalactosylglucosylceramide beta-D-acetylgalactosaminyltransferase: 128166403.
